CTP biosynthesis via de novo pathway in Parvibaculum sedimenti

Class: Pyrimidine metabolism. Proteins placed by automatic annotation (unreviewed entries).

Sub-pathway: UDP from UMP (UMPK route)
Step 1 of 1: UMP kinase (EC 2.7.4.22). Genes: pyrH (F2P47_12775, A0A6N6VL26)
  UMP + ATP = UDP + ADP [RHEA:24400]

Sub-pathway: CTP from UDP
Step 2 of 2: CTP synthase (glutamine hydrolyzing) (EC 6.3.4.2). Genes: pyrG (F2P47_12935, A0A6N6VK69)
  UTP + L-glutamine + ATP + H2O = CTP + L-glutamate + ADP + phosphate + 2 H(+) [RHEA:26426]
  L-glutamine + H2O = L-glutamate + NH4(+) [RHEA:15889]
  UTP + NH4(+) + ATP = CTP + ADP + phosphate + 2 H(+) [RHEA:16597]
